# Phytohormone action > auxin > transport > polar auxin transport > auxin transporter (PIN)

Organism: Petunia axillaris
Source: MapMan bin assignment (PLAZA 5.0)

Genes assigned to this bin (13):
Peaxi162Scf01575g00006, Peaxi162Scf00309g00112, Peaxi162Scf00683g00461, Peaxi162Scf01320g00018, Peaxi162Scf01320g00017, Peaxi162Scf00529g00096, Peaxi162Scf00976g00113, Peaxi162Scf00159g00068, Peaxi162Scf00129g00540, Peaxi162Scf00253g01129, Peaxi162Scf00003g04923, Peaxi162Scf00033g00711, Peaxi162Scf01566g00025

Identifier: 11.2.4.1.1
Parent bin: Phytohormone action > auxin > transport > polar auxin transport
